# Araha.10817s0004 targets

Organism: Arabidopsis halleri
Source: PlantRegMap
Method: promoter scan with the factor's binding motif, no further support

Genes with the motif in their promoter (171):
Araha.6366s0007, Araha.7152s0002, Araha.16031s0001, Araha.0539s0005, Araha.7837s0015, Araha.8818s0004, Araha.3362s0010, Araha.4197s0018, Araha.55234s0004, Araha.31301s0001, Araha.33322s0005, Araha.0146s0004, Araha.19205s0001, Araha.7837s0003, Araha.11756s0052, Araha.39335s0003, Araha.9925s0006, Araha.7683s0002, Araha.2258s0002, Araha.38416s0001, Araha.37254s0001, Araha.41394s0004, Araha.24701s0001, Araha.5406s0006, Araha.3595s0010,
Araha.5821s0013, Araha.15110s0002, Araha.32332s0002, Araha.65638s0001, Araha.14972s0003, Araha.13567s0003, Araha.11050s0002, Araha.6292s0003, Araha.9110s0002, Araha.53195s0001, Araha.13311s0003, Araha.2901s0001, Araha.12133s0007, Araha.67904s0002, Araha.0539s0006, Araha.15162s0001, Araha.2449s0018, Araha.4747s0016, Araha.22761s0001, Araha.13825s0009, Araha.16361s0003, Araha.3105s0038, Araha.3055s0008, Araha.1084s0008, Araha.16477s0001,
Araha.4647s0001, Araha.3067s0006, Araha.7551s0003, Araha.10914s0010, Araha.0767s0003, Araha.5826s0009, Araha.52471s0002, Araha.32691s0002, Araha.11756s0186, Araha.3403s0027, Araha.12445s0002, Araha.8625s0011, Araha.19708s0002, Araha.3495s0010, Araha.19506s0001, Araha.18890s0005, Araha.25676s0006, Araha.1578s0007, Araha.24860s0002, Araha.38247s0001, Araha.22085s0002, Araha.1329s0004, Araha.5052s0008, Araha.21478s0010, Araha.60507s0005,
Araha.9694s0001, Araha.12494s0006, Araha.3284s0024, Araha.2119s0021, Araha.14540s0003, Araha.5848s0001, Araha.9281s0004, Araha.4531s0010, Araha.8490s0018, Araha.17825s0001, Araha.40655s0001, Araha.34620s0001, Araha.5052s0007, Araha.65170s0005, Araha.13956s0006, Araha.4531s0019, Araha.4449s0001, Araha.4168s0004, Araha.9061s0005, Araha.5102s0008, Araha.8625s0005, Araha.5382s0001, Araha.4820s0018, Araha.4851s0005, Araha.1407s0009,
Araha.2769s0008, Araha.14871s0002, Araha.25255s0004, Araha.0049s0006, Araha.9097s0001, Araha.24955s0001, Araha.24237s0007, Araha.25299s0006, Araha.10789s0013, Araha.6343s0001, Araha.11664s0003, Araha.2866s0012, Araha.13924s0004, Araha.2637s0014, Araha.0556s0002, Araha.7551s0002, Araha.33626s0001, Araha.25676s0010, Araha.8466s0004, Araha.10643s0006, Araha.27401s0002, Araha.5580s0005, Araha.8175s0020, Araha.2687s0003, Araha.53888s0002,
Araha.13567s0002, Araha.2769s0009, Araha.37885s0002, Araha.2309s0002, Araha.31673s0008, Araha.10643s0001, Araha.2361s0002, Araha.10079s0003, Araha.69929s0001, Araha.11429s0001, Araha.29887s0001, Araha.27014s0008, Araha.17156s0003, Araha.31673s0009, Araha.23363s0008, Araha.1380s0001, Araha.5983s0004, Araha.12057s0003, Araha.22556s0006, Araha.4822s0005, Araha.8452s0002, Araha.1164s0003, Araha.32389s0001, Araha.60507s0004, Araha.3224s0006,
Araha.1061s0011, Araha.14540s0004, Araha.6424s0017, Araha.2177s0011, Araha.4056s0008, Araha.2130s0003, Araha.3179s0005, Araha.2258s0018, Araha.4706s0011, Araha.0897s0003, Araha.29752s0005, Araha.2660s0004, Araha.4820s0011, Araha.6366s0008, Araha.9951s0001, Araha.10817s0002, Araha.19458s0003, Araha.27944s0002, Araha.12824s0005, Araha.63485s0001, Araha.28901s0001
